Wybutosine-tRNA(Phe) biosynthesis in Cyclopterus lumpus

Class: tRNA modification. Proteins placed by automatic annotation (unreviewed entries).

Member: tRNA 4-demethylwyosine synthase (AdoMet-dependent) (EC 4.1.3.44). Genes: tyw1 (A0A8C2Z9B7)
  N(1)-methylguanosine(37) in tRNA(Phe) + pyruvate + S-adenosyl-L-methionine = 4-demethylwyosine(37) in tRNA(Phe) + 5'-deoxyadenosine + L-methionine + CO2 + H2O [RHEA:36347]
Member: tRNA(Phe) 7-[(3-amino-3-carboxypropyl)-4-demethylwyosine(37)-N(4)]-methyltransferase (EC 2.1.1.282). Genes: ENSCLMG00005018611.1 (A0A8C3A9E5)
  4-demethyl-7-[(3S)-3-amino-3-carboxypropyl]wyosine(37) in tRNA(Phe) + S-adenosyl-L-methionine = 7-[(3S)-3-amino-3-carboxypropyl]wyosine(37) in tRNA(Phe) + S-adenosyl-L-homocysteine + H(+) [RHEA:36635]
Member: tRNA(Phe) {7-[3-amino-3-(methoxycarbonyl)propyl]wyosine(37)-N}-methoxycarbonyltransferase (EC 2.3.1.231); tRNA(Phe) [7-(3-amino-3-carboxypropyl)wyosine(37)-O]-methyltransferase (EC 2.1.1.290). Genes: ENSCLMG00005017702.1 (A0A8C3A677)
  7-[(3S)-(3-amino-3-methoxycarbonyl)propyl]wyosine(37) in tRNA(Phe) + S-adenosyl-L-methionine + CO2 = wybutosine(37) in tRNA(Phe) + S-adenosyl-L-homocysteine + 2 H(+) [RHEA:37119]
  7-[(3S)-3-amino-3-carboxypropyl]wyosine(37) in tRNA(Phe) + S-adenosyl-L-methionine = 7-[(3S)-(3-amino-3-methoxycarbonyl)propyl]wyosine(37) in tRNA(Phe) + S-adenosyl-L-homocysteine [RHEA:36903]
